Organism: Macaca mulatta

Receptors in cell-cell communication lists:
1. FGFR1: listed by ConnectomeDB2025; inferred from the human pair; PMID 8663044
2. FGFR2: listed by ConnectomeDB2025; inferred from the human pair; PMID 8663044
3. FGFR3: listed by ConnectomeDB2025; inferred from the human pair; PMID 8663044
4. ZNF346: listed by ConnectomeDB2025; inferred from the human pair; PMID 1385111, 8663044

Ligand: FGF6